# Tyrosine metabolism - Pontibacter actiniarum
KEGG pathway pact00350
Organism: Pontibacter actiniarum (Prokaryotes > Bacteria > Bacteroidota > Pontibacter)
Genes are placed on KEGG's reference pathway by orthology. The organism may not use every step.
Only part of this genome's gene assignments is listed here.
Class: Metabolism > Amino acid metabolism

Tyrosine degradation, tyrosine => homogentisate (module M00044, partly present):
1. L-Tyrosine <=> 3-(4-Hydroxyphenyl)pyruvate. L-Tyrosine + 2-Oxoglutarate <=> 3-(4-Hydroxyphenyl)pyruvate + L-Glutamate (R00734, EC 2.6.1.1, 2.6.1.9). Catalysed by aspartate aminotransferase: CA264_01120, CA264_06365, CA264_16265; histidinol-phosphate aminotransferase: CA264_02020, CA264_05035.
2. 3-(4-Hydroxyphenyl)pyruvate => Homogentisate. 3-(4-Hydroxyphenyl)pyruvate + Oxygen <=> Homogentisate + CO2 (R02521, EC 1.13.11.27). Catalysed by 4-hydroxyphenylpyruvate dioxygenase: CA264_09345.
3. Homogentisate => 4-Maleylacetoacetate. Homogentisate + Oxygen <=> 4-Maleylacetoacetate (R02519, EC 1.13.11.5). Catalysed by homogentisate 1,2-dioxygenase: CA264_18185.
4. 4-Maleylacetoacetate => 4-Fumarylacetoacetate. Reaction R03181.
5. 4-Fumarylacetoacetate => Acetoacetate + Fumarate. Acetoacetate + Fumarate <=> 4-Fumarylacetoacetate + H2O (R01364, EC 3.7.1.2). Catalysed by fumarylacetoacetase: CA264_12315.

Further reactions:
- Succinate semialdehyde => Succinate. Succinate semialdehyde + NAD+ + H2O <=> Succinate + NADH + H+ (R00713, EC 1.2.1.16). Catalysed by succinate-semialdehyde dehydrogenase / glutarate-semialdehyde dehydrogenase: CA264_02675.
- Succinate semialdehyde => Succinate. Succinate semialdehyde + NADP+ + H2O <=> Succinate + NADPH + H+ (R00714, EC 1.2.1.16, 1.2.1.79). Catalysed by succinate-semialdehyde dehydrogenase / glutarate-semialdehyde dehydrogenase: CA264_02675.
